Menaquinone biosynthesis in Flexibacter flexilis DSM 6793

Class: Quinol/quinone metabolism. Proteins placed by automatic annotation (unreviewed entries).

Sub-pathway: menaquinol from 1,4-dihydroxy-2-naphthoate
Step 1 of 2: 1,4-dihydroxy-2-naphthoate polyprenyltransferase (EC 2.5.1.74). Genes: menA (SAMN05421780_101391, A0A1I1DQ00)
  an all-trans-polyprenyl diphosphate + 1,4-dihydroxy-2-naphthoate + H(+) = a 2-demethylmenaquinol + CO2 + diphosphate [RHEA:26478]
Step 2 of 2: demethylmenaquinone methyltransferase (EC 2.1.1.163). Genes: menG (SAMN05421780_102321, A0A1I1FUT3)
  a 2-demethylmenaquinol + S-adenosyl-L-methionine = a menaquinol + S-adenosyl-L-homocysteine + H(+) [RHEA:42640]

Not placed at a step:
Member: 2-succinyl-5-enolpyruvyl-6-hydroxy-3-cyclohexene-1-carboxylic-acid synthase (EC 2.2.1.9). Genes: menD (SAMN05421780_101771, A0A1I1EJ52)
  isochorismate + 2-oxoglutarate + H(+) = 5-enolpyruvoyl-6-hydroxy-2-succinyl-cyclohex-3-ene-1-carboxylate + CO2 [RHEA:25593]
Member: 1,4-dihydroxy-2-naphthoyl-CoA synthase (EC 4.1.3.36). Genes: menB (SAMN05421780_101697, A0A1I1EAB2)
  2-succinylbenzoyl-CoA + H(+) = 1,4-dihydroxy-2-naphthoyl-CoA + H2O [RHEA:26562]
